L-tryptophan biosynthesis in Mycolicibacterium neworleansense

Class: Amino-acid biosynthesis. Proteins placed by automatic annotation (unreviewed entries).

Sub-pathway: L-tryptophan from chorismate
Step 1 of 5: anthranilate synthase (EC 4.1.3.27). Genes: trpE (BN2156_01334, A0A0H5S0F3)
  chorismate + L-glutamine = anthranilate + pyruvate + L-glutamate + H(+) [RHEA:21732]
Step 2 of 5: anthranilate phosphoribosyltransferase (EC 2.4.2.18). Genes: trpD (BN2156_00617, A0A0H5RJX7)
  N-(5-phospho-beta-D-ribosyl)anthranilate + diphosphate = 5-phospho-alpha-D-ribose 1-diphosphate + anthranilate [RHEA:11768]
Step 3 of 5: phosphoribosylanthranilate isomerase (EC 5.3.1.24); 1-(5-phosphoribosyl)-5-[(5-phosphoribosylamino)methylideneamino]imidazole-4-carboxamide isomerase (EC 5.3.1.16). Genes: priA (BN2156_01344, A0A0H5S0F9)
  N-(5-phospho-beta-D-ribosyl)anthranilate = 1-(2-carboxyphenylamino)-1-deoxy-D-ribulose 5-phosphate [RHEA:21540]
  1-(5-phospho-beta-D-ribosyl)-5-[(5-phospho-beta-D-ribosylamino)methylideneamino]imidazole-4-carboxamide = 5-[(5-phospho-1-deoxy-D-ribulos-1-ylimino)methylamino]-1-(5-phospho-beta-D-ribosyl)imidazole-4-carboxamide [RHEA:15469]
Step 4 of 5: indole-3-glycerol-phosphate synthase (EC 4.1.1.48). Genes: trpC (BN2156_01332, A0A0H5RLY1)
  1-(2-carboxyphenylamino)-1-deoxy-D-ribulose 5-phosphate + H(+) = (1S,2R)-1-C-(indol-3-yl)glycerol 3-phosphate + CO2 + H2O [RHEA:23476]
Step 5 of 5: tryptophan synthase (EC 4.2.1.20). Genes: BN2156_01244 (A0A0H5RJS8), trpA (BN2156_01330, A0A0H5RK07), trpB (BN2156_01331, A0A0H5RL39)
  (1S,2R)-1-C-(indol-3-yl)glycerol 3-phosphate + L-serine = D-glyceraldehyde 3-phosphate + L-tryptophan + H2O [RHEA:10532]
